# Autophagy - other - Leptonychotes weddellii (Weddell seal)
KEGG pathway lww04136
Organism: Leptonychotes weddellii (Weddell seal) (Eukaryotes > Animals > Mammals > Carnivora)
Projected from a reference pathway through KEGG orthologs, so not all of it need apply to this organism.
Class: Cellular Processes > Transport and catabolism

Autophagy is a degradative pathway for the removal of cytoplasmic materials in eukaryotic cells, and is characterized by the formation of a double-membrane structure called the autophagosome, either in a housekeeping capacity or during stress and senescence. The process of autophagy could be divided into several stages: induction, vesicle nucleation, elongation and closure, and fusion and digestion. Most essential autophagic machineries are conserved throughout eukaryotes (see map04140 for animals and map04138 for fungi). This map is for other eukaryotes including plants and protists, where autophagy related genes (ATGs) play similar roles in the life cycle. However, autophagy has been relatively less studied in lower eukaryotes.

## Interactions and regulation (reference wiring, genes placed by orthology)
Key: -> activation, -| inhibition, => induced expression, =| repressed expression, --- binding, -+- dissociation, ..> indirect effect, -/- lost interaction, ... state change.
RPTOR --- MTOR
MTOR --- MLST8
the complex of RPTOR + MTOR + MLST8 -| the complex of ULK2 + ATG13/102735948 [ATG13] + ATG101 (phosphorylation)
the complex of RPTOR + MTOR + MLST8 -> IGBP1
IGBP1 -> PPP2CB
PPP2CB -| the complex of ULK2 + ATG13/102735948 [ATG13] + ATG101 (dephosphorylation)
ULK2 -> ATG13/102735948 [ATG13]
ATG13/102735948 [ATG13] --- ATG101
PIK3C3 -> 1-Phosphatidyl-D-myo-inositol (phosphorylation)
ATG10 -> ATG12
ATG5 --- ATG12
the complex of ATG12 + ATG5 -> GABARAPL2/GABARAP/GABARAPL1 (indirect effect)
the complex of ATG12 + ATG5 -> ATG3/102743442 [ATG3]
ATG3/102743442 [ATG3] -> GABARAPL2/GABARAP/GABARAPL1
ATG4C group (ATG4C, ATG4B, ATG4A, ATG4D) -> GABARAPL2/GABARAP/GABARAPL1
ATG4C group -| the complex of GABARAPL2/GABARAP/GABARAPL1 + Phosphatidylethanolamine
ATG7 -> ATG12; GABARAPL2/GABARAP/GABARAPL1

## Genes
PIK3C3 (102740754): phosphatidylinositol 3-kinase catalytic subunit type 3 [K00914; EC 2.7.1.137]
PPP2CB (102741460): serine/threonine-protein phosphatase 2A catalytic subunit beta isoform [K04382; EC 3.1.3.16]
MTOR (102739884): serine/threonine-protein kinase mTOR [K07203; EC 2.7.11.1]
RPTOR (102742382): regulatory associated protein of mTOR [K07204]
MLST8 (102726860): target of rapamycin complex subunit LST8 [K08266]
ULK2 (102745798): serine/threonine-protein kinase ULK2 isoform X1 [K08269; EC 2.7.11.1]
102735948: autophagy-related protein 13-like isoform X1 [K08331]
ATG13 (102746649): autophagy-related protein 13 [K08331]
PIK3R4 (102746909): phosphoinositide 3-kinase regulatory subunit 4 [K08333; EC 2.7.11.1]
BECN2 (102750777): LOW QUALITY PROTEIN: beclin-2 [K08334]
ATG12 (102731673): ubiquitin-like protein ATG12 isoform X1 [K08336]
ATG7 (102741974): ubiquitin-like modifier-activating enzyme ATG7 [K08337]
ATG5 (102732997): autophagy protein 5 [K08339]
GABARAPL2 (102734169): gamma-aminobutyric acid receptor-associated protein-like 2 [K08341]
GABARAP (102735874): gamma-aminobutyric acid receptor-associated protein [K08341]
GABARAPL1 (102741567): gamma-aminobutyric acid receptor-associated protein-like 1 [K08341]
ATG4C (102729724): LOW QUALITY PROTEIN: cysteine protease ATG4C [K08342; EC 3.4.22.-]
ATG4B (102738464): cysteine protease ATG4B [K08342; EC 3.4.22.-]
ATG4A (102748025): cysteine protease ATG4A isoform X1 [K08342; EC 3.4.22.-]
ATG4D (102750465): cysteine protease ATG4D isoform X1 [K08342; EC 3.4.22.-]
ATG3 (102732144): ubiquitin-like-conjugating enzyme ATG3 [K08343]
102743442: ubiquitin-like-conjugating enzyme ATG3 [K08343]
IGBP1 (102745255): immunoglobulin-binding protein 1 [K17606]
ATG10 (102743394): ubiquitin-like-conjugating enzyme ATG10 isoform X1 [K17888]
ATG2B (102731473): autophagy-related protein 2 homolog B [K17906]
ATG2A (102738100): autophagy-related protein 2 homolog A isoform X1 [K17906]
ATG9A (102730263): autophagy-related protein 9A isoform X2 [K17907]
102740860: autophagy-related protein 9B [K17907]
102728399: WD repeat domain phosphoinositide-interacting protein 2-like [K17908]
WIPI2 (102746872): WD repeat domain phosphoinositide-interacting protein 2 [K17908]
102747811: LOW QUALITY PROTEIN: WD repeat domain phosphoinositide-interacting protein 2-like [K17908]
WIPI1 (102750367): WD repeat domain phosphoinositide-interacting protein 1 isoform X1 [K17908]
ATG101 (102743057): autophagy-related protein 101 [K19730]
